Exopolysaccharide biosynthesis - Chlorobaculum tepidum
KEGG pathway cte00543
Organism: Chlorobaculum tepidum (Prokaryotes > Bacteria > Chlorobiota > Chlorobaculum)
Derived from the reference map by orthology, which does not show that the pathway is active here.
Class: Metabolism > Glycan biosynthesis and metabolism

[Genes]
  cysE (CT1436): serine acetyltransferase [K00640; EC 2.3.1.30]
